N-acetylneuraminate degradation in Rouxiella aceris

Class: Amino-sugar metabolism. Proteins placed by automatic annotation (unreviewed entries).

Sub-pathway: D-fructose 6-phosphate from N-acetylneuraminate
Step 5 of 5: glucosamine-6-phosphate deaminase (EC 3.5.99.6). Genes: nagB (GW590_05355, A0A848MGZ8)
  alpha-D-glucosamine 6-phosphate + H2O = beta-D-fructose 6-phosphate + NH4(+) [RHEA:12172]
